Tyrosine metabolism - Corynebacterium hindlerae
KEGG pathway chin00350
Organism: Corynebacterium hindlerae (Prokaryotes > Bacteria > Actinomycetota > Corynebacterium)
Genes are placed on KEGG's reference pathway by orthology. The organism may not use every step.
Class: Metabolism > Amino acid metabolism

Reactions
- L-Tyrosine <=> 3-(4-Hydroxyphenyl)pyruvate. L-Tyrosine + 2-Oxoglutarate <=> 3-(4-Hydroxyphenyl)pyruvate + L-Glutamate (R00734, EC 2.6.1.9). Catalysed by histidinol-phosphate aminotransferase: hisC (J5O04_04830), J5O04_06425, J5O04_10130.
- 2-Hydroxy-5-carboxymethylmuconate semialdehyde <=> 5-Carboxymethyl-2-hydroxymuconate. 2-Hydroxy-5-carboxymethylmuconate semialdehyde + NAD+ + H2O <=> 5-Carboxymethyl-2-hydroxymuconate + NADH + H+ (R04418, EC 1.2.1.60). Catalysed by 5-carboxymethyl-2-hydroxymuconic-semialdehyde dehydrogenase: hpaE (J5O04_02300).
- 3-Fumarylpyruvate => Pyruvate + Fumarate. 3-Fumarylpyruvate + H2O <=> Fumarate + Pyruvate (R01085, EC 3.7.1.5). Catalysed by acylpyruvate hydrolase: J5O04_02210.
- 2-Hydroxyhepta-2,4-dienedioate => 2,4-Dihydroxyhept-2-enedioate. 2-Hydroxyhepta-2,4-dienedioate + H2O <=> 2,4-Dihydroxyhept-2-enedioate (R06897, EC 4.2.1.-). Catalysed by 2-oxo-hept-3-ene-1,7-dioate hydratase: hpaH (J5O04_02310).
- 2,4-Dihydroxyhept-2-enedioate => Succinate semialdehyde. Succinate semialdehyde + Pyruvate <=> 2,4-Dihydroxyhept-2-enedioate (R01647, EC 4.1.2.52). Catalysed by 4-hydroxy-2-oxoheptanedioate aldolase: J5O04_02315.
- Succinate semialdehyde => Succinate. Succinate semialdehyde + NAD+ + H2O <=> Succinate + NADH + H+ (R00713, EC 1.2.1.16). Catalysed by succinate-semialdehyde dehydrogenase / glutarate-semialdehyde dehydrogenase: J5O04_01730, J5O04_02320, J5O04_10650, J5O04_10660.
- Succinate semialdehyde => Succinate. Succinate semialdehyde + NADP+ + H2O <=> Succinate + NADPH + H+ (R00714, EC 1.2.1.16, 1.2.1.79). Catalysed by succinate-semialdehyde dehydrogenase / glutarate-semialdehyde dehydrogenase: J5O04_01730, J5O04_02320, J5O04_10650, J5O04_10660.
- 2-Oxohept-3-enedioate => 2,4-Dihydroxyhept-2-enedioate. 2-Oxohept-3-enedioate + H2O <=> 2,4-Dihydroxyhept-2-enedioate (R04132, EC 4.2.1.-). Catalysed by 2-oxo-hept-3-ene-1,7-dioate hydratase: hpaH.
- 3,4-Dihydroxyphenylethyleneglycol <=> 3,4-Dihydroxymandelaldehyde. 3,4-Dihydroxyphenylethyleneglycol + NAD+ <=> 3,4-Dihydroxymandelaldehyde + NADH + H+ (R04880, EC 1.1.1.1). Catalysed by alcohol dehydrogenase, propanol-preferring: adhP (J5O04_00095).
